Clusters of the STRING functional association network
Organism: Malassezia vespertilionis

Mixed, incl. GID complex, and CTLH/CRA C-terminal to LisH motif domain: MVES_003343 (CRA domain-containing protein); FYV10 (Fyv10p); MVES_002948 (LisH domain-containing protein); MVES_002433 (PRA1 family protein); MVES_002411 (Uncharacterized protein); MVES_002458 (Uncharacterized protein); MVES_002101 (Uncharacterized protein); MVES_001982 (Uncharacterized protein); SSH4 (Ssh4p); MVES_001494 (Uncharacterized protein); MVES_001698 (Uncharacterized protein); MVES_001335 (Uncharacterized protein); MVES_001077 (Uncharacterized protein)
Negative regulation of gluconeogenesis: FYV10 (Fyv10p); MVES_002948 (LisH domain-containing protein); MVES_002101 (Uncharacterized protein); MVES_001982 (Uncharacterized protein); SSH4 (Ssh4p); MVES_001335 (Uncharacterized protein)
Integral component of Golgi membrane, and Protein secretion: MVES_002433 (PRA1 family protein); MVES_002411 (Uncharacterized protein); MVES_002458 (Uncharacterized protein); MVES_001494 (Uncharacterized protein); MVES_001698 (Uncharacterized protein)
Mixed, incl. Thiamine metabolism, and Vitamin B6 metabolism: MVES_003717 (RING-type domain-containing protein); MVES_003612 (Methyltransferase-like protein); MVES_003441 (Peptidase_M22 domain-containing protein); MVES_003469 (Uncharacterized protein); MVES_003468 (Uncharacterized protein); MVES_003555 (Uncharacterized protein); MVES_003238 (Uncharacterized protein); MVES_003026 (CTP_transf_like domain-containing protein); TPS2 (alpha-1,2-Mannosidase); MVES_002879 (RING-type domain-containing protein); MVES_002839 (Uncharacterized protein); MVES_003042 (Metallophos domain-containing protein); MVES_002349 (Uncharacterized protein); MVES_002693 (SBDS domain-containing protein); MVES_002506 (Nudix hydrolase domain-containing protein); MVES_002684 (AMMECR1 domain-containing protein); MVES_002417 (Uncharacterized protein); MVES_002600 (Uncharacterized protein); ECM4 (Ecm4p); MVES_001920 (Pyridox_oxase_2 domain-containing protein); BUD16 (Bud16p); BUD32 (Bud32p); MVES_001439 (YjeF N-terminal domain-containing protein); KAE1 (tRNA N6-adenosine threonylcarbamoyltransferase); MVES_001780 (Uncharacterized protein); MVES_001771 (Uncharacterized protein); MVES_001779 (Uncharacterized protein); MVES_001315 (DLH domain-containing protein); MVES_001312 (DLH domain-containing protein); MVES_000845 (Uncharacterized protein); MVES_000833 (Glyco_transf_20 domain-containing protein); MVES_001124 (YrdC-like domain-containing protein); MVES_000306 (Uncharacterized protein); NTH1 (Trehalase); MVES_000449 (Uncharacterized protein); MVES_000461 (Uncharacterized protein); TPS1 (Tps1p); MVES_000012 (Uncharacterized protein); MVES_000389 (ATP-dependent (S)-NAD(P)H-hydrate dehydratase); MVES_000602 (Uncharacterized protein); SNZ1 (Snz1p); CGI121 (Cgi121p); MVES_000081 (TPK_catalytic domain-containing protein)
Mixed, incl. Thiamine metabolism, and Vitamin B6 metabolism: MVES_003469 (Uncharacterized protein); MVES_003468 (Uncharacterized protein); MVES_003555 (Uncharacterized protein); MVES_003238 (Uncharacterized protein); MVES_003026 (CTP_transf_like domain-containing protein); TPS2 (alpha-1,2-Mannosidase); MVES_002839 (Uncharacterized protein); MVES_003042 (Metallophos domain-containing protein); MVES_002693 (SBDS domain-containing protein); MVES_002506 (Nudix hydrolase domain-containing protein); MVES_002684 (AMMECR1 domain-containing protein); MVES_002417 (Uncharacterized protein); MVES_002600 (Uncharacterized protein); ECM4 (Ecm4p); MVES_001920 (Pyridox_oxase_2 domain-containing protein); BUD16 (Bud16p); MVES_001439 (YjeF N-terminal domain-containing protein); MVES_001780 (Uncharacterized protein); MVES_001771 (Uncharacterized protein); MVES_001779 (Uncharacterized protein); MVES_000845 (Uncharacterized protein); MVES_000833 (Glyco_transf_20 domain-containing protein); MVES_000306 (Uncharacterized protein); NTH1 (Trehalase); MVES_000449 (Uncharacterized protein); MVES_000461 (Uncharacterized protein); TPS1 (Tps1p); MVES_000012 (Uncharacterized protein); MVES_000389 (ATP-dependent (S)-NAD(P)H-hydrate dehydratase); MVES_000602 (Uncharacterized protein); SNZ1 (Snz1p); MVES_000081 (TPK_catalytic domain-containing protein)
Thiamine metabolism, and Vitamin B6 metabolism: MVES_003555 (Uncharacterized protein); MVES_003026 (CTP_transf_like domain-containing protein); MVES_002839 (Uncharacterized protein); MVES_003042 (Metallophos domain-containing protein); MVES_002506 (Nudix hydrolase domain-containing protein); MVES_002417 (Uncharacterized protein); MVES_001920 (Pyridox_oxase_2 domain-containing protein); BUD16 (Bud16p); MVES_001439 (YjeF N-terminal domain-containing protein); MVES_001780 (Uncharacterized protein); MVES_001779 (Uncharacterized protein); MVES_000449 (Uncharacterized protein); MVES_000461 (Uncharacterized protein); MVES_000012 (Uncharacterized protein); MVES_000389 (ATP-dependent (S)-NAD(P)H-hydrate dehydratase); MVES_000602 (Uncharacterized protein); SNZ1 (Snz1p); MVES_000081 (TPK_catalytic domain-containing protein)
Vitamin B6 metabolism, and CDP-choline pathway: MVES_003555 (Uncharacterized protein); MVES_003026 (CTP_transf_like domain-containing protein); MVES_002417 (Uncharacterized protein); MVES_001920 (Pyridox_oxase_2 domain-containing protein); BUD16 (Bud16p); MVES_001439 (YjeF N-terminal domain-containing protein); MVES_000461 (Uncharacterized protein); MVES_000389 (ATP-dependent (S)-NAD(P)H-hydrate dehydratase); MVES_000602 (Uncharacterized protein); SNZ1 (Snz1p)
Vitamin B6 metabolic process: BUD16 (Bud16p); MVES_001439 (YjeF N-terminal domain-containing protein); MVES_000461 (Uncharacterized protein); MVES_000602 (Uncharacterized protein); SNZ1 (Snz1p)
Thiamine metabolism: MVES_002839 (Uncharacterized protein); MVES_002506 (Nudix hydrolase domain-containing protein); MVES_001780 (Uncharacterized protein); MVES_000012 (Uncharacterized protein); MVES_000081 (TPK_catalytic domain-containing protein)
Trehalose metabolic process, and Haloacid dehalogenase-like hydrolase: MVES_003469 (Uncharacterized protein); MVES_003468 (Uncharacterized protein); MVES_003238 (Uncharacterized protein); TPS2 (alpha-1,2-Mannosidase); MVES_002693 (SBDS domain-containing protein); MVES_001771 (Uncharacterized protein); MVES_000845 (Uncharacterized protein); MVES_000833 (Glyco_transf_20 domain-containing protein); NTH1 (Trehalase); TPS1 (Tps1p)
Trehalose metabolic process: TPS2 (alpha-1,2-Mannosidase); MVES_000845 (Uncharacterized protein); MVES_000833 (Glyco_transf_20 domain-containing protein); NTH1 (Trehalase); TPS1 (Tps1p)
tRNA threonylcarbamoyladenosine modification, and Dienelactone hydrolase: MVES_003717 (RING-type domain-containing protein); MVES_003612 (Methyltransferase-like protein); MVES_003441 (Peptidase_M22 domain-containing protein); MVES_002879 (RING-type domain-containing protein); BUD32 (Bud32p); KAE1 (tRNA N6-adenosine threonylcarbamoyltransferase); MVES_001315 (DLH domain-containing protein); MVES_001312 (DLH domain-containing protein); MVES_001124 (YrdC-like domain-containing protein); CGI121 (Cgi121p)
tRNA threonylcarbamoyladenosine modification: MVES_003441 (Peptidase_M22 domain-containing protein); BUD32 (Bud32p); KAE1 (tRNA N6-adenosine threonylcarbamoyltransferase); MVES_001124 (YrdC-like domain-containing protein); CGI121 (Cgi121p)
N-terminal protein acetyltransferase complex, and Negative cofactor 2 complex: MVES_003606 (Uncharacterized protein); MVES_003575 (Mac domain-containing protein); MVES_002373 (CBFD_NFYB_HMF domain-containing protein); MOT1 (Mot1p); MVES_002202 (Queuosine salvage protein); MVES_001422 (N-acetyltransferase domain-containing protein); NCB2 (Ncb2p); ARD1 (Ard1p); NAT3 (Nat3p); MVES_000256 (RTP1_C1 domain-containing protein)
N-terminal protein acetyltransferase complex: MVES_003606 (Uncharacterized protein); MVES_003575 (Mac domain-containing protein); MVES_001422 (N-acetyltransferase domain-containing protein); ARD1 (Ard1p); NAT3 (Nat3p)
Mixed, incl. Regulation of protein binding, and Calmodulin-dependent protein kinase activity: MVES_002907 (BZIP domain-containing protein); MVES_002525 (Protein kinase domain-containing protein); MVES_002094 (Protein kinase domain-containing protein); MVES_001329 (Protein kinase domain-containing protein); MPS1 (Mps1p)
Mixed, incl. Peptidase M48, and CAAX-box protein maturation: MVES_003626 (Uncharacterized protein); MVES_002764 (Peptidase_M48 domain-containing protein); MVES_002329 (Ubiquitin carboxyl-terminal hydrolase); MVES_001325 (Uncharacterized protein); MVES_000733 (Protein-S-isoprenylcysteine O-methyltransferase)
Mixed, incl. ERMES complex, and Beta-lactamase superfamily domain: MVES_003332 (WLM domain-containing protein); MVES_003072 (B-block_TFIIIC domain-containing protein); MDM31 (Mdm31p); MDM10 (Mitochondrial distribution and morphology protein 10); MVES_001732 (Uncharacterized protein); TAM41 (Tam41p); MVES_001827 (TYR_PHOSPHATASE_2 domain-containing protein); IKS1 (Iks1p); MVES_001355 (Lactamase_B domain-containing protein); MVES_001364 (Uncharacterized protein); MDM12 (Mitochondrial distribution and morphology protein 12); MMM1 (Mmm1p); MVES_001171 (Uncharacterized protein); MVES_000062 (PRELI/MSF1 domain-containing protein); MVES_000450 (DUF3844 domain-containing protein); MVES_000362 (Lactamase_B domain-containing protein)
Mixed, incl. ERMES complex, and Beta-lactamase superfamily domain: MVES_003332 (WLM domain-containing protein); MVES_003072 (B-block_TFIIIC domain-containing protein); MDM31 (Mdm31p); MDM10 (Mitochondrial distribution and morphology protein 10); IKS1 (Iks1p); MVES_001355 (Lactamase_B domain-containing protein); MDM12 (Mitochondrial distribution and morphology protein 12); MMM1 (Mmm1p); MVES_001171 (Uncharacterized protein); MVES_000062 (PRELI/MSF1 domain-containing protein); MVES_000362 (Lactamase_B domain-containing protein)
ERMES complex, and WLM domain: MVES_003332 (WLM domain-containing protein); MDM10 (Mitochondrial distribution and morphology protein 10); IKS1 (Iks1p); MDM12 (Mitochondrial distribution and morphology protein 12); MMM1 (Mmm1p); MVES_001171 (Uncharacterized protein)
Beta-lactamase superfamily domain, and Phosphatidic acid transfer activity: MVES_003072 (B-block_TFIIIC domain-containing protein); MDM31 (Mdm31p); MVES_001355 (Lactamase_B domain-containing protein); MVES_000062 (PRELI/MSF1 domain-containing protein); MVES_000362 (Lactamase_B domain-containing protein)
Peptidyl-lysine monomethylation, and Lysine methyltransferase: MVES_003799 (DUF2431 domain-containing protein); EFM4 (Protein-lysine N-methyltransferase EFM4); MVES_002933 (Uncharacterized protein); MVES_002672 (Uncharacterized protein); NNT1 (Nnt1p); EFM6 (Protein-lysine N-methyltransferase EFM6); BCP1 (Bcp1p); MVES_001086 (Uncharacterized protein); MVES_001060 (Ribosomal lysine N-methyltransferase 4); MVES_000967 (Uncharacterized protein); MVES_000549 (SET domain-containing protein)
Lysine methyltransferase, and Methyltransferase domain: MVES_003799 (DUF2431 domain-containing protein); EFM4 (Protein-lysine N-methyltransferase EFM4); MVES_002672 (Uncharacterized protein); NNT1 (Nnt1p); EFM6 (Protein-lysine N-methyltransferase EFM6); MVES_000967 (Uncharacterized protein)
Peptidyl-lysine monomethylation: MVES_002933 (Uncharacterized protein); BCP1 (Bcp1p); MVES_001086 (Uncharacterized protein); MVES_001060 (Ribosomal lysine N-methyltransferase 4); MVES_000549 (SET domain-containing protein)
Outer kinetochore, and NMS complex: MVES_003421 (Uncharacterized protein); MVES_003506 (Uncharacterized protein); MVES_002086 (Uncharacterized protein); MVES_002278 (Uncharacterized protein); MVES_002119 (Uncharacterized protein); SPC25 (Spc25p); MVES_001612 (Uncharacterized protein); MVES_000119 (Uncharacterized protein); ASK1 (Ask1p); MVES_000633 (Uncharacterized protein); MVES_000090 (Uncharacterized protein)
Outer kinetochore: MVES_003421 (Uncharacterized protein); MVES_002119 (Uncharacterized protein); ASK1 (Ask1p); MVES_000633 (Uncharacterized protein); MVES_000090 (Uncharacterized protein)
Mixed, incl. Dual Incision in GG-NER, and Resolution of D-Loop Structures: MVES_003576 (ERCC4 domain-containing protein); MVES_003590 (Uncharacterized protein); MVES_003665 (H15 domain-containing protein); MVES_003372 (CENP-C_C domain-containing protein); MPH1 (Mph1p); MVES_003246 (Uncharacterized protein); NTF2 (Ntf2p); MVES_002874 (FHA domain-containing protein); MVES_002747 (Amino_oxidase domain-containing protein); MVES_002882 (Ubiquitin-like domain-containing protein); MVES_003088 (DUF3533 domain-containing protein); MVES_003110 (CYTOSOL_AP domain-containing protein); SLX1 (Structure-specific endonuclease subunit SLX1); MVES_002835 (Uncharacterized protein); TRM5 (tRNA (guanine(37)-N1)-methyltransferase); MVES_002423 (Uncharacterized protein); RAD10 (Rad10p); MVES_002272 (DUF1746 domain-containing protein); MVES_001839 (Uncharacterized protein); MVES_001504 (Uncharacterized protein); TOP3 (Top3p); MVES_000878 (Fanconi-associated nuclease); MVES_001293 (Uncharacterized protein); MVES_001278 (Uncharacterized protein); MVES_001276 (Uncharacterized protein); MVES_000819 (Uncharacterized protein); MVES_001233 (Uncharacterized protein); MVES_001354 (Uncharacterized protein); MVES_000889 (Uncharacterized protein); MVES_000978 (Zds_C domain-containing protein); MVES_000121 (Uncharacterized protein); MVES_000684 (Uncharacterized protein); MVES_000687 (Uncharacterized protein); MVES_000332 (Uncharacterized protein); MVES_000194 (AA_TRNA_LIGASE_II domain-containing protein); MVES_000345 (DUF1767 domain-containing protein); MVES_000346 (Uncharacterized protein)
Thiolester hydrolase activity, and Alpha/beta hydrolase fold-1: MVES_002871 (AB hydrolase-1 domain-containing protein); MVES_002937 (Abhydrolase_2 domain-containing protein); REB1 (Reb1p); MVES_002303 (Uncharacterized protein); MVES_002264 (Uncharacterized protein); MVES_001945 (Uncharacterized protein); MVES_001701 (4HBT domain-containing protein); MVES_001563 (Abhydrolase_2 domain-containing protein); MVES_001389 (AB hydrolase-1 domain-containing protein); MVES_000336 (4HBT domain-containing protein); HNT1 (Hnt1p); MVES_000520 (4HBT domain-containing protein)
Macromolecule depalmitoylation, and Medium-chain fatty acid metabolic process: MVES_002871 (AB hydrolase-1 domain-containing protein); MVES_002937 (Abhydrolase_2 domain-containing protein); MVES_002264 (Uncharacterized protein); MVES_001945 (Uncharacterized protein); MVES_001563 (Abhydrolase_2 domain-containing protein); MVES_001389 (AB hydrolase-1 domain-containing protein)
Mixed, incl. Dual Incision in GG-NER, and Resolution of D-Loop Structures: MVES_003576 (ERCC4 domain-containing protein); MVES_003590 (Uncharacterized protein); MVES_003665 (H15 domain-containing protein); MVES_003372 (CENP-C_C domain-containing protein); MPH1 (Mph1p); MVES_003246 (Uncharacterized protein); NTF2 (Ntf2p); MVES_002747 (Amino_oxidase domain-containing protein); MVES_002882 (Ubiquitin-like domain-containing protein); MVES_003110 (CYTOSOL_AP domain-containing protein); SLX1 (Structure-specific endonuclease subunit SLX1); MVES_002835 (Uncharacterized protein); TRM5 (tRNA (guanine(37)-N1)-methyltransferase); MVES_002423 (Uncharacterized protein); RAD10 (Rad10p); MVES_002272 (DUF1746 domain-containing protein); MVES_001504 (Uncharacterized protein); TOP3 (Top3p); MVES_000878 (Fanconi-associated nuclease); MVES_001293 (Uncharacterized protein); MVES_001278 (Uncharacterized protein); MVES_001276 (Uncharacterized protein); MVES_001233 (Uncharacterized protein); MVES_001354 (Uncharacterized protein); MVES_000978 (Zds_C domain-containing protein); MVES_000121 (Uncharacterized protein); MVES_000684 (Uncharacterized protein); MVES_000687 (Uncharacterized protein); MVES_000332 (Uncharacterized protein); MVES_000194 (AA_TRNA_LIGASE_II domain-containing protein); MVES_000345 (DUF1767 domain-containing protein)
Mixed, incl. VxPx cargo-targeting to cilium, and Anchored component of membrane: MVES_003493 (Uncharacterized protein); MVES_002884 (Uncharacterized protein); MVES_001999 (Uncharacterized protein); MVES_001749 (Uncharacterized protein); MVES_001489 (NFACT-R_1 domain-containing protein); MVES_001567 (Uncharacterized protein); MVES_001119 (Uncharacterized protein); SPT20 (Spt20p); MVES_000173 (PITH domain-containing protein); MVES_000375 (Uncharacterized protein)
Mixed, incl. Dual Incision in GG-NER, and Fanconi Anemia Pathway: MVES_003590 (Uncharacterized protein); MVES_003665 (H15 domain-containing protein); MVES_003372 (CENP-C_C domain-containing protein); MPH1 (Mph1p); NTF2 (Ntf2p); MVES_002747 (Amino_oxidase domain-containing protein); MVES_002882 (Ubiquitin-like domain-containing protein); MVES_003110 (CYTOSOL_AP domain-containing protein); SLX1 (Structure-specific endonuclease subunit SLX1); MVES_002835 (Uncharacterized protein); TRM5 (tRNA (guanine(37)-N1)-methyltransferase); RAD10 (Rad10p); MVES_001504 (Uncharacterized protein); TOP3 (Top3p); MVES_000878 (Fanconi-associated nuclease); MVES_001293 (Uncharacterized protein); MVES_001278 (Uncharacterized protein); MVES_001233 (Uncharacterized protein); MVES_001354 (Uncharacterized protein); MVES_000978 (Zds_C domain-containing protein); MVES_000121 (Uncharacterized protein); MVES_000687 (Uncharacterized protein); MVES_000332 (Uncharacterized protein); MVES_000194 (AA_TRNA_LIGASE_II domain-containing protein); MVES_000345 (DUF1767 domain-containing protein)
VxPx cargo-targeting to cilium, and Anchored component of membrane: MVES_001749 (Uncharacterized protein); MVES_001489 (NFACT-R_1 domain-containing protein); MVES_001567 (Uncharacterized protein); MVES_001119 (Uncharacterized protein); SPT20 (Spt20p)
Mixed, incl. Kinetochore adaptor activity, and Translesion synthesis by POLI: MVES_003665 (H15 domain-containing protein); MVES_003372 (CENP-C_C domain-containing protein); MVES_002882 (Ubiquitin-like domain-containing protein); MVES_002835 (Uncharacterized protein); TRM5 (tRNA (guanine(37)-N1)-methyltransferase); MVES_001504 (Uncharacterized protein); MVES_001278 (Uncharacterized protein); MVES_001233 (Uncharacterized protein); MVES_000978 (Zds_C domain-containing protein); MVES_000121 (Uncharacterized protein); MVES_000687 (Uncharacterized protein)
Mixed, incl. Heme metabolic process, and CorA-like Mg2+ transporter protein: MVES_003508 (Uncharacterized protein); MNR2 (Mnr2p); MVES_002755 (Uncharacterized protein); HEM2 (Delta-aminolevulinic acid dehydratase); MVES_002917 (Uncharacterized protein); HEM3 (Hem3p); HEM13 (Hem13p); MVES_002290 (Uncharacterized protein); MVES_002029 (Uncharacterized protein); MET8 (Met8p); HEM12 (Uroporphyrinogen decarboxylase); MRS3 (Mrs3/4p); MVES_001820 (Uncharacterized protein); HEM15 (Hem15p); SPT23 (Spt23p); HEM14 (Protoporphyrinogen oxidase); MVES_001200 (HEM4 domain-containing protein); SSU1 (Ssu1p); MRS2 (Magnesium transporter); MVES_000547 (Uncharacterized protein); ATP12 (Atp12p); PET8 (Pet8p)
Heme metabolic process, and Vitamin transport: MVES_003508 (Uncharacterized protein); HEM2 (Delta-aminolevulinic acid dehydratase); HEM3 (Hem3p); HEM13 (Hem13p); MVES_002290 (Uncharacterized protein); MVES_002029 (Uncharacterized protein); MET8 (Met8p); HEM12 (Uroporphyrinogen decarboxylase); HEM15 (Hem15p); HEM14 (Protoporphyrinogen oxidase); MVES_001200 (HEM4 domain-containing protein); PET8 (Pet8p)
Putative NAD(P)-binding, and Protoporphyrinogen IX metabolic process: HEM2 (Delta-aminolevulinic acid dehydratase); HEM3 (Hem3p); MVES_002290 (Uncharacterized protein); MET8 (Met8p); MVES_001200 (HEM4 domain-containing protein)
Kinetochore adaptor activity, and Translesion synthesis by POLI: MVES_003372 (CENP-C_C domain-containing protein); MVES_001504 (Uncharacterized protein); MVES_001278 (Uncharacterized protein); MVES_000978 (Zds_C domain-containing protein); MVES_000687 (Uncharacterized protein)
Mixed, incl. CorA-like Mg2+ transporter protein, and Proton-transporting ATP synthase complex assembly: MNR2 (Mnr2p); MRS3 (Mrs3/4p); MVES_001820 (Uncharacterized protein); SPT23 (Spt23p); MRS2 (Magnesium transporter); ATP12 (Atp12p)
Mixed, incl. MRH domain, and tRNA (cytosine-3-)-methyltransferase activity: MVES_003701 (Methyltransferase-like protein); MVES_003573 (Protein kinase domain-containing protein); MVES_003403 (Uncharacterized protein); MVES_001908 (Protein kinase domain-containing protein); MVES_001966 (Uncharacterized protein)
